Sulfur metabolism in Sphingopyxis alaskensis RB2256
Subsystem of EMBL GEMs Sphingopyxis alaskensis RB2256, a genome-scale metabolic model of Sphingopyxis alaskensis RB2256. It holds 3 reactions and 2 genes.
The model file names no subsystems; reactions are grouped by the subsystem or pathway that their identifiers have in BiGG, VMH, KEGG or MetaCyc, so a group may be only a fragment of its pathway.

- Reduced FMN + O2 + Taurine => Aminoacetaldehyde + FMN + H+ + H2O + Sulfite in the cytosol. FMNH2 dependent monooxygenase, encoded by WP_011541953.1.
- Aminoacetaldehyde + H2O + NAD+ => Glycine + 2 H+ + NADH in the cytosol. Aminoacetaldehyde oxidation, encoded by WP_011542726.1.
- 3 H2O + 3 NADP+ + Methanethiol <=> 4 H+ + Methanesulfonate + 3 NADPH in the cytosol. Metanesulfonate reductase  NADPH2 (EC 1.8.2.2), no gene assigned.